Pathway: Quorum sensing - Neisseria brasiliensis
KEGG pathway nbl02024
Organism: Neisseria brasiliensis (Prokaryotes > Bacteria > Betaproteobacteria > Neisseria)
Derived from the reference map by orthology, which does not show that the pathway is active here.
Class: Cellular Processes > Cellular community - prokaryotes

Interactions and regulation (reference wiring, genes placed by orthology)
luxS is linked to R-THMF (relation type not given).

Genes
luxS (GJV52_03920): S-ribosylhomocysteine lyase [K07173; EC 4.4.1.21]
hfq (GJV52_10635): RNA chaperone Hfq [K03666]
GJV52_00155: anthranilate synthase component I [K01657; EC 4.1.3.27]
GJV52_11670: anthranilate/aminodeoxychorismate synthase component II [K01658; EC 4.1.3.27]
aroG (GJV52_07790): 3-deoxy-7-phosphoheptulonate synthase AroG [K01626; EC 2.5.1.54]
GJV52_01425: long-chain-fatty-acid--CoA ligase [K01897; EC 6.2.1.3]
GJV52_13035: AMP-binding protein [K01897; EC 6.2.1.3]
GJV52_01450: transcriptional repressor [K09823]
ribA (GJV52_09215): GTP cyclohydrolase II [K01497; EC 3.5.4.25]
ribD (GJV52_08130): bifunctional diaminohydroxyphosphoribosylaminopyrimidine deaminase/5-amino-6-(5-phosphoribosylamino)uracil reductase RibD [K11752; EC 3.5.4.26, 1.1.1.193]
GJV52_02320: EamA-like transporter family protein [K09936]
GJV52_07975: efflux transporter outer membrane subunit [K18139]
yidC (GJV52_07435): membrane protein insertase YidC [K03217]
secE (GJV52_06360): preprotein translocase subunit SecE [K03073]
secG (GJV52_07080): preprotein translocase subunit SecG [K03075]
secY (GJV52_06540): preprotein translocase subunit SecY [K03076]
yajC (GJV52_02385): preprotein translocase subunit YajC [K03210]
secA (GJV52_02600): preprotein translocase subunit SecA [K03070; EC 7.4.2.8]
ftsY (GJV52_05960): signal recognition particle-docking protein FtsY [K03110]
secB (GJV52_07825): protein-export chaperone SecB [K03071]
GJV52_04510: signal recognition particle protein [K03106; EC 3.6.5.4]
